A KEGG organism pathway
Organism: Shewanella livingstonensis (Prokaryotes > Bacteria > other Gammaproteobacteria > Shewanella)
Genes are placed on KEGG's reference pathway by orthology. The organism may not use every step.

Reactions
- 3-Hydroxyanthranilate => Cinnavalininate. 2 3-Hydroxyanthranilate + 4 Oxygen <=> Cinnavalininate + 2 Superoxide + 2 Hydrogen peroxide + 2 H+ (R02670, EC 1.11.1.21, 1.11.1.6). Catalysed by catalase: EGC82_00135; catalase-peroxidase: katG (EGC82_11990).
- (Indol-3-yl)acetamide => Indole-3-acetate. (Indol-3-yl)acetamide + H2O <=> Indole-3-acetate + Ammonia (R03096, EC 3.5.1.4). Catalysed by amidase: EGC82_12365.
- 2-Oxoadipate => Glutaryl-CoA. 2-Oxoadipate + CoA + NAD+ <=> Glutaryl-CoA + CO2 + NADH + H+ (R01933, EC 1.2.1.-). Catalysed by dihydrolipoyl dehydrogenase: lpdA (EGC82_02975); 2-oxoglutarate dehydrogenase E2 component (dihydrolipoamide succinyltransferase): odhB (EGC82_09440).
- Crotonoyl-CoA => (S)-3-Hydroxybutanoyl-CoA. (S)-3-Hydroxybutanoyl-CoA <=> Crotonoyl-CoA + H2O (R03026, EC 4.2.1.17). Catalysed by 3-hydroxyacyl-CoA dehydrogenase / enoyl-CoA hydratase / 3-hydroxybutyryl-CoA epimerase: fadJ (EGC82_15205); 3-hydroxyacyl-CoA dehydrogenase / enoyl-CoA hydratase / 3-hydroxybutyryl-CoA epimerase / enoyl-CoA isomerase: fadB (EGC82_01180).
- (S)-3-Hydroxybutanoyl-CoA => Acetoacetyl-CoA. (S)-3-Hydroxybutanoyl-CoA + NAD+ <=> Acetoacetyl-CoA + NADH + H+ (R01975, EC 1.1.1.35). Catalysed by 3-hydroxyacyl-CoA dehydrogenase / enoyl-CoA hydratase / 3-hydroxybutyryl-CoA epimerase: fadJ; 3-hydroxyacyl-CoA dehydrogenase / enoyl-CoA hydratase / 3-hydroxybutyryl-CoA epimerase / enoyl-CoA isomerase: fadB.
- Acetoacetyl-CoA => Acetyl-CoA. 2 Acetyl-CoA <=> CoA + Acetoacetyl-CoA (R00238, EC 2.3.1.9). Catalysed by acetyl-CoA C-acetyltransferase: EGC82_14640.

Compounds on the reference map, across all species
Acetyl-CoA; L-Tryptophan; Anthranilate; 2-Oxoadipate; L-Kynurenine; Indolepyruvate; Acetoacetyl-CoA; Tryptamine; Indole; Glutaryl-CoA; 3-Hydroxyanthranilate; Indole-3-acetaldehyde; 5-Hydroxy-L-tryptophan; Serotonin; Crotonoyl-CoA; Indole-3-acetate; Indole-3-ethanol; N-Acetylserotonin; 7,8-Dihydroxykynurenate; (S)-3-Hydroxybutanoyl-CoA; 7,8-Dihydro-7,8-dihydroxykynurenate; 4-(2-Aminophenyl)-2,4-dioxobutanoate; Melatonin; 4-Hydroxy-2-quinolinecarboxylic acid; 2-Aminophenol; 2-Aminophenoxazin-3-one; N-Acetylisatin; 2-Aminomuconate; N-Acetylindoxyl; Xanthurenic acid; (Indol-3-yl)acetamide; L-Formylkynurenine; 2,3-Dihydroxyindole; Indole-3-acetaldehyde oxime; 3-Indoleacetonitrile; 3-Hydroxy-L-kynurenine; (Indol-3-yl)glycolaldehyde; gamma-Oxalocrotonate; 2-Formylaminobenzaldehyde; Quinolinate; 2-Aminomuconate semialdehyde; 2-Amino-3-carboxymuconate semialdehyde; 5-Hydroxyindoleacetaldehyde; 5-Hydroxyindoleacetate; 3-Hydroxykynurenamine; 4,8-Dihydroxyquinoline; 5-Hydroxykynurenamine; 4,6-Dihydroxyquinoline; Cinnavalininate; 5-(3'-Carboxy-3'-oxopropenyl)-4,6-dihydroxypicolinate; Formyl-N-acetyl-5-methoxykynurenamine; 6-Hydroxymelatonin; 3-Methylindolepyruvate; 4-(2-Amino-3-hydroxyphenyl)-2,4-dioxobutanoate; 5-Hydroxyindolepyruvate; Formyl-5-hydroxykynurenamine; 5-Hydroxy-N-formylkynurenine; 5-Hydroxykynurenine; 4-(2-Amino-5-hydroxyphenyl)-2,4-dioxobutanoate; Formylanthranilate; 5-(2'-Formylethyl)-4,6-dihydroxypicolinate; 5-(2'-Carboxyethyl)-4,6-dihydroxypicolinate; 5-(3'-Carboxy-3'-oxopropyl)-4,6-dihydroxypicolinate; Indoxyl; 5-Methoxytryptamine; 5-Methoxyindoleacetate; 6-Hydroxykynurenate; 8-Methoxykynurenate; 3-Methoxyanthranilate; 5-Hydroxyindoleacetylglycine; 3-Methyldioxyindole; 2-Formaminobenzoylacetate; Glucobrassicin; N-Methylserotonin; N-Methyltryptamine; Skatole; Picolinic acid; Indolylmethylthiohydroximate; Indolylmethyl-desulfoglucosinolate; S-(Indolylmethylthiohydroximoyl)-L-cysteine; N-Hydroxyl-tryptamine; (R)-(Indol-3-yl)lactate; 2-Oxoindole-3-acetate; Didemethylasterriquinone D

The pathway described above: Tryptophan metabolism - Shewanella livingstonensis
KEGG pathway slj00380
Class: Metabolism > Amino acid metabolism

Related pathways
- Glycolysis / Gluconeogenesis; Benzoate degradation; Phenylalanine, tyrosine and tryptophan biosynthesis; Aminobenzoate degradation; Nicotinate and nicotinamide metabolism
